Glycerol degradation via glycerol kinase pathway in Shimia marina

Class: Polyol metabolism. Proteins placed by automatic annotation (unreviewed entries).

Sub-pathway: sn-glycerol 3-phosphate from glycerol
Step 1 of 1: glycerol kinase (EC 2.7.1.30). Genes: glpK (SHM7688_02481, A0A0P1ERA3)
  glycerol + ATP = sn-glycerol 3-phosphate + ADP + H(+) [RHEA:21644]
